Tetrahydrofolate biosynthesis in Clostridium pasteurianum DSM 525 = ATCC 6013

Class: Cofactor biosynthesis. Proteins placed by automatic annotation (unreviewed entries).

Sub-pathway: 2-amino-4-hydroxy-6-hydroxymethyl-7,8-dihydropteridine diphosphate from 7,8-dihydroneopterin triphosphate
Step 4 of 4: 2-amino-4-hydroxy-6-hydroxymethyldihydropteridine diphosphokinase (EC 2.7.6.3); dihydroneopterin aldolase (EC 4.1.2.25). Genes: sulD (CLPA_c02240, A0A0H3IZ64)
  6-hydroxymethyl-7,8-dihydropterin + ATP = (7,8-dihydropterin-6-yl)methyl diphosphate + AMP + H(+) [RHEA:11412]
  7,8-dihydroneopterin = 6-hydroxymethyl-7,8-dihydropterin + glycolaldehyde [RHEA:10540]

Sub-pathway: 7,8-dihydrofolate from 2-amino-4-hydroxy-6-hydroxymethyl-7,8-dihydropteridine diphosphate and 4-aminobenzoate
Step 1 of 2: dihydropteroate synthase (EC 2.5.1.15). Genes: CLPA_c02230 (A0A0H3J333)
  (7,8-dihydropterin-6-yl)methyl diphosphate + 4-aminobenzoate = 7,8-dihydropteroate + diphosphate [RHEA:19949]

Sub-pathway: 5,6,7,8-tetrahydrofolate from 7,8-dihydrofolate
Step 1 of 1: dihydrofolate reductase (EC 1.5.1.3). Genes: dfrA (CLPA_c21970, A0A0H3J572)
  (6S)-5,6,7,8-tetrahydrofolate + NADP(+) = 7,8-dihydrofolate + NADPH + H(+) [RHEA:15009]
